A KEGG organism pathway
Organism: Companilactobacillus farciminis (Prokaryotes > Bacteria > Bacilli > Companilactobacillus)
Derived from the reference map by orthology, which does not show that the pathway is active here.

Reactions:
Chloroacetic acid => Glycolate. Chloroacetic acid + H2O <=> Glycolate + Hydrochloric acid (R05287, EC 3.8.1.2). Catalysed by 2-haloacid dehalogenase: LF20184_05915.
trans-3-Chloro-2-propene-1-ol => trans-3-Chloroallyl aldehyde. trans-3-Chloro-2-propene-1-ol + NAD+ <=> trans-3-Chloroallyl aldehyde + NADH + H+ (R05233, EC 1.1.1.1). Catalysed by acetaldehyde dehydrogenase / alcohol dehydrogenase: LF20184_08965.
cis-3-Chloro-2-propene-1-ol => cis-3-Chloroallyl aldehyde. cis-3-Chloro-2-propene-1-ol + NAD+ <=> cis-3-Chloroallyl aldehyde + NADH + H+ (R05234, EC 1.1.1.1). Catalysed by acetaldehyde dehydrogenase / alcohol dehydrogenase: LF20184_08965.

Name of this pathway: Chloroalkane and chloroalkene degradation - Companilactobacillus farciminis
KEGG pathway lfm00625
Class: Metabolism > Xenobiotics biodegradation and metabolism
